# Rgs7bp
Organism: Mus musculus (translated from human by orthology)
Evidence: text mining, prediction, high-throughput screens or automatic expansion of pathway diagrams; not curated as such by hand
Identifier: Q8BQP9
Protein name: Regulator of G protein signaling 7-binding protein

Text-mined or predicted regulation:
1. Transcription factors without a cited paper, each regulates transcription of Rgs7bp: Ctcf, E2f1, Egr1, Esr1, Foxa1, Gata2, Gata3 [PAZAR, DoRothEA confidence D]